Alanine and Aspartate Metabolism in Kytococcus aerolatus DSM 22179
Subsystem of EMBL GEMs Kytococcus aerolatus DSM 22179, a genome-scale metabolic model of Kytococcus aerolatus DSM 22179. It holds 3 reactions and 4 genes.
The model file names no subsystems; reactions are grouped by the subsystem or pathway that their identifiers have in BiGG, VMH, KEGG or MetaCyc, so a group may be only a fragment of its pathway.

1. Alanine racemase (ALAR), EC 5.1.1.1
   L-Alanine <-> D-Alanine  (cytosol)
   Genes: WP_088818383.1

2. D-Amino acid dehydrogenase (DAAD), EC 1.4.99.1
   D-Alanine + Flavin adenine dinucleotide oxidized + H2O -> Flavin adenine dinucleotide reduced + Ammonium + Pyruvate  (cytosol)
   Genes: WP_088818007.1

3. Aspartate transaminase (ASPTA), EC 2.6.1.1
   2-Oxoglutarate + L-Aspartate <-> L-Glutamate + Oxaloacetate  (cytosol)
   Genes: WP_088817732.1 or WP_088819231.1

Genes: WP_088818383.1, WP_088817732.1, WP_088819231.1, WP_088818007.1